Coenzyme metabolism > thiamine pyrophosphate biosynthesis > hydroxymethylpyrimidine diphosphate biosynthesis
Amborella trichopoda, MapMan bin assignment (PLAZA 5.0)

Identifier: 7.2.1
Parent bin: Coenzyme metabolism > thiamine pyrophosphate biosynthesis
Child terms with annotated genes: Coenzyme metabolism > thiamine pyrophosphate biosynthesis > hydroxymethylpyrimidine diphosphate biosynthesis > hydroxymethylpyrimidine phosphate synthase (ThiC) (1); Coenzyme metabolism > thiamine pyrophosphate biosynthesis > hydroxymethylpyrimidine diphosphate biosynthesis > bifunctional hydroxymethylpyrimidine kinase and thiamine-phosphate diphosphorylase (Th1) (1); Coenzyme metabolism > thiamine pyrophosphate biosynthesis > hydroxymethylpyrimidine diphosphate biosynthesis > thiamine monophosphate phosphatase (Th2) (1)

Coenzyme metabolism > thiamine pyrophosphate biosynthesis > hydroxymethylpyrimidine diphosphate biosynthesis > hydroxymethylpyrimidine phosphate synthase (ThiC) (1):
ATR0564G389

Coenzyme metabolism > thiamine pyrophosphate biosynthesis > hydroxymethylpyrimidine diphosphate biosynthesis > bifunctional hydroxymethylpyrimidine kinase and thiamine-phosphate diphosphorylase (Th1) (1):
ATR1136G209

Coenzyme metabolism > thiamine pyrophosphate biosynthesis > hydroxymethylpyrimidine diphosphate biosynthesis > thiamine monophosphate phosphatase (Th2) (1):
ATR0787G107
